# Vancomycin resistance - Treponema ruminis
KEGG pathway tri01502
Organism: Treponema ruminis (Prokaryotes > Bacteria > Spirochaetota > Treponema)
Derived from the reference map by orthology, which does not show that the pathway is active here.
Class: Human Diseases > Drug resistance: antimicrobial

[Genes]
- DYE50_01120: D-alanine--D-alanine ligase [K01921; EC 6.3.2.4]
- alr (DYE50_06755): alanine racemase [K01775; EC 5.1.1.1]
- alr (DYE50_08745): alanine racemase [K01775; EC 5.1.1.1]
- murF (DYE50_03370): UDP-N-acetylmuramoyl-tripeptide--D-alanyl-D-alanine ligase [K01929; EC 6.3.2.10]
- murG (DYE50_04490): undecaprenyldiphospho-muramoylpentapeptide beta-N-acetylglucosaminyltransferase [K02563; EC 2.4.1.227]
- DYE50_10690: peptidase M15 [K07260; EC 3.4.17.14]
